Terpenoid backbone biosynthesis in Parabacteroides merdae ERR2230111
Subsystem of AGORA2 Parabacteroides merdae ERR2230111, a genome-scale metabolic model of Parabacteroides merdae ERR2230111, version 2.01. It holds 13 reactions and 8 genes.
Reactions are grouped by the subsystem they have in other AGORA2 strains.

1. 1-deoxy-D-xylulose 5-phosphate synthase, EC 4.1.3.37
   Glyceraldehyde 3-phosphate + H+ + Pyruvate -> CO2 + 1-deoxy-D-xylulose 5-phosphate  (cytoplasm)
   Genes: ERR2230111.contigs.RAST.CDS.2362

2. 1-deoxy-D-xylulose reductoisomerase, reversible, EC 1.1.1.267
   1-deoxy-D-xylulose 5-phosphate + H+ + NADPH <-> 2-C-methyl-D-erythritol 4-phosphate + NADP+  (cytoplasm)
   Genes: ERR2230111.contigs.RAST.CDS.1570

3. 2-C-methyl-D-erythritol 4-phosphate cytidylyltransferase, EC 2.7.7.60
   2-C-methyl-D-erythritol 4-phosphate + CTP + H+ -> 4-(cytidine 5-diphospho)-2-C-methyl-D-erythritol + Diphosphate  (cytoplasm)
   Genes: ERR2230111.contigs.RAST.CDS.3286 or ERR2230111.contigs.RAST.CDS.3294

4. 4-(cytidine 5-diphospho)-2-C-methyl-D-erythritol kinase, EC 2.7.1.148
   4-(cytidine 5-diphospho)-2-C-methyl-D-erythritol + ATP -> 2-phospho-4-(cytidine 5-diphospho)-2-C-methyl-D-erythritol + ADP + H+  (cytoplasm)
   Genes: ERR2230111.contigs.RAST.CDS.3101

5. 2-C-methyl-D-erythritol 2,4-cyclodiphosphate synthase, EC 4.6.1.12
   2-phospho-4-(cytidine 5-diphospho)-2-C-methyl-D-erythritol -> 2-C-methyl-D-erythritol 2,4-cyclodiphosphate + CMP  (cytoplasm)
   Genes: ERR2230111.contigs.RAST.CDS.2366

6. 2C-methyl-D-erythritol 2,4 cyclodiphosphate dehydratase, EC 1.17.7.1
   2-C-methyl-D-erythritol 2,4-cyclodiphosphate + NADH -> 1-hydroxy-2-methyl-2-(E)-butenyl 4-diphosphate + H2O + NAD+  (cytoplasm)
   Genes: ERR2230111.contigs.RAST.CDS.4245

7. 1-hydroxy-2-methyl-2-(E)-butenyl 4-diphosphate reductase (dmpp), EC 1.17.1.2
   1-hydroxy-2-methyl-2-(E)-butenyl 4-diphosphate + H+ + NADH -> Dimethylallyl diphosphate + H2O + NAD+  (cytoplasm)
   Genes: ERR2230111.contigs.RAST.CDS.118

8. 4-hydroxy-3-methylbut-2-enyl diphosphate reductase (NADP), reversible, EC 1.17.1.2
   1-hydroxy-2-methyl-2-(E)-butenyl 4-diphosphate + H+ + NADPH <-> Dimethylallyl diphosphate + H2O + NADP+  (cytoplasm)
   Genes: ERR2230111.contigs.RAST.CDS.118

9. 1-hydroxy-2-methyl-2-(E)-butenyl 4-diphosphate reductase (ipdp), EC 1.17.1.2
   1-hydroxy-2-methyl-2-(E)-butenyl 4-diphosphate + H+ + NADH -> H2O + Isopentenyl diphosphate + NAD+  (cytoplasm)
   Genes: ERR2230111.contigs.RAST.CDS.118

10. all-trans-Heptaprenyltransferase, EC 2.5.1.90
   all-trans-Heptaprenyl diphosphate + Isopentenyl diphosphate -> all-trans-Octaprenyl diphosphate + Diphosphate  (cytoplasm)

11. trans-hexaprenyltranstransferase, EC 2.5.1.30
   all-trans-Hexaprenyl diphosphate + Isopentenyl diphosphate -> all-trans-Heptaprenyl diphosphate + Diphosphate  (cytoplasm)

12. Hexaprenyl-pyrophosphate-synthase, EC 2.5.1.83
   Farnesyl diphosphate + 3 Isopentenyl diphosphate -> all-trans-Hexaprenyl diphosphate + 3 Diphosphate  (cytoplasm)

13. isopentenyl-diphosphateNAD(P)+ oxidoreductase, EC 1.17.1.2
   1-hydroxy-2-methyl-2-(E)-butenyl 4-diphosphate + H+ + NADPH -> H2O + Isopentenyl diphosphate + NADP+  (cytoplasm)
   Genes: ERR2230111.contigs.RAST.CDS.118